Chromatin organisation > post-translational histone modification
Punica granatum, MapMan bin assignment (PLAZA 5.0)

Identifier: 12.3
Parent bin: Chromatin organisation
Child terms with annotated genes: Chromatin organisation > post-translational histone modification > histone acetylation (19); Chromatin organisation > post-translational histone modification > histone deacetylation (21); Chromatin organisation > post-translational histone modification > histone lysine methylation (72); Chromatin organisation > post-translational histone modification > histone arginine methylation (4); Chromatin organisation > post-translational histone modification > histone phosphorylation (8); Chromatin organisation > post-translational histone modification > PRC1 bifunctional histone ubiquitination and methylation reader complex (20)

Chromatin organisation > post-translational histone modification > histone acetylation (19):
PGR004G1569, PGR004G2469, PGR042G0409, PGR042G0488, PGR044G0499, PGR083G0125, PGR083G0515, PGR083G2056, PGR083G2469, PGR102G0473, PGR102G0551, PGR102G1832, PGR102G2920, PGR119G1290, PGR119G1888, PGR119G1942, PGR142G0008, PGR142G0027, PGR142G3648

Chromatin organisation > post-translational histone modification > histone deacetylation (21):
- PGR119G1631
- PGR083G1256
- PGR102G3106
- PGR044G2473
- PGR004G2669
- PGR142G2915
- PGR031G2081
- PGR042G1581
- PGR044G0836
- PGR142G2255
- PGR119G0561
- PGR142G2490
- PGR102G0030
- PGR042G1009
- PGR083G2215
- PGR083G1355
- PGR119G1578
- PGR119G1703
- PGR031G2613
- PGR044G1429
- PGR119G2343

Chromatin organisation > post-translational histone modification > histone lysine methylation (72):
PGR119G1354 PGR031G0825 PGR083G1455 PGR102G2765 PGR042G2093 PGR031G0631 PGR142G2396 PGR042G1881 PGR042G2517 PGR083G0589 PGR004G1360 PGR142G1866 PGR142G1337 PGR102G1507 PGR142G0112 PGR142G1486 PGR102G2155 PGR083G1208 PGR004G2743 PGR119G0991 PGR031G0355 PGR044G0031 PGR031G2063 PGR142G1838 PGR142G1344
PGR044G2583 PGR142G1915 PGR004G0714 PGR102G2508 PGR042G1583 PGR042G0918 PGR083G2575 PGR044G0145 PGR042G2032 PGR042G0689 PGR083G0876 PGR042G2377 PGR102G1817 PGR042G2231 PGR119G0473 PGR004G0672 PGR031G3547 PGR083G1052 PGR102G0980 PGR102G3031 PGR042G2706 PGR083G0680 PGR083G2868 PGR102G0233 PGR083G2389
PGR142G3487 PGR083G0458 PGR119G1384 PGR142G0974 PGR044G0058 PGR004G0305 PGR142G1422 PGR142G4246 PGR044G1458 PGR102G3294 PGR142G3887 PGR119G1204 PGR031G1051 PGR042G0154 PGR142G0717 PGR102G1457 PGR119G1205 PGR119G1345 PGR031G3853 PGR042G2049 PGR038G0004 PGR042G2357

Chromatin organisation > post-translational histone modification > histone arginine methylation (4):
- PGR004G2298
- PGR031G2129
- PGR142G0135
- PGR142G0868

Chromatin organisation > post-translational histone modification > histone phosphorylation (8):
PGR031G0566 PGR031G1971 PGR044G2493 PGR083G2161 PGR102G0712 PGR102G1196 PGR102G1866 PGR142G1969

Chromatin organisation > post-translational histone modification > PRC1 bifunctional histone ubiquitination and methylation reader complex (20):
PGR004G0932, PGR004G1362, PGR031G0081, PGR031G1975, PGR031G2219, PGR042G0878, PGR042G1172, PGR042G3970, PGR044G0409, PGR044G0442, PGR044G1787, PGR083G2023, PGR102G1663, PGR102G3123, PGR142G1321, PGR142G1685, PGR142G2498, PGR142G3311, PGR142G3379, PGR142G3581
